Threonine biosynthesis in Psychrobacter arcticus 273-4

Genome GCF_000012305.1 (Gammaproteobacteria); 2 of 3 orthologous groups present.

- SrkA, Homoserine kinase (COG2334; EC 2.7.1.39): PSYC_RS10715 (WP_011281321.1, 391 aa)
- ThrC, Threonine synthase (COG0498; EC 4.2.3.1): PSYC_RS11120 (WP_011281390.1, 473 aa)
Not found in this genome: ThrB (COG0083)
